Lysine degradation - Brevundimonas naejangsanensis
KEGG pathway bne00310
Organism: Brevundimonas naejangsanensis (Prokaryotes > Bacteria > Alphaproteobacteria > Brevundimonas)
Genes are placed on KEGG's reference pathway by orthology. The organism may not use every step.
Class: Metabolism > Amino acid metabolism

Reactions
5-Oxopentanoate <=> Glutarate. 5-Oxopentanoate + NAD+ + H2O <=> Glutarate + NADH + H+ (R02401, EC 1.2.1.20). Catalysed by succinate-semialdehyde dehydrogenase / glutarate-semialdehyde dehydrogenase: gabD (DA69_00610).
Glutarate => Glutaryl-CoA. Glutarate + Succinyl-CoA <=> Glutaryl-CoA + Succinate (R13035, EC 2.8.3.-). Catalysed by glutaryl-CoA transferase: DA69_08125, DA69_03010.
Glutaryl-CoA => Crotonoyl-CoA. Glutaryl-CoA + Electron-transferring flavoprotein <=> Crotonoyl-CoA + Reduced electron-transferring flavoprotein + CO2 (R02488, EC 1.3.8.6). Catalysed by glutaryl-CoA dehydrogenase: DA69_03015, DA69_12950.
Crotonoyl-CoA => (S)-3-Hydroxybutanoyl-CoA. (S)-3-Hydroxybutanoyl-CoA <=> Crotonoyl-CoA + H2O (R03026, EC 4.2.1.17). Catalysed by 3-hydroxyacyl-CoA dehydrogenase / enoyl-CoA hydratase / 3-hydroxybutyryl-CoA epimerase: DA69_13495.
(S)-3-Hydroxybutanoyl-CoA <=> Acetoacetyl-CoA. (S)-3-Hydroxybutanoyl-CoA + NAD+ <=> Acetoacetyl-CoA + NADH + H+ (R01975, EC 1.1.1.35). Catalysed by 3-hydroxyacyl-CoA dehydrogenase / enoyl-CoA hydratase / 3-hydroxybutyryl-CoA epimerase: DA69_13495.
Acetoacetyl-CoA => Acetyl-CoA. 2 Acetyl-CoA <=> CoA + Acetoacetyl-CoA (R00238, EC 2.3.1.9). Catalysed by acetyl-CoA C-acetyltransferase: DA69_13965, DA69_08300, DA69_13500, DA69_05990.
Delta1-Piperideine-2-carboxylate => L-Pipecolate. L-Pipecolate + NADP+ <=> Delta1-Piperideine-2-carboxylate + NADPH + H+ (R02203, EC 1.5.1.21). Catalysed by delta1-piperideine-2-carboxylate reductase: DA69_11460.
[Dihydrolipoyllysine-residue succinyltransferase] S-glutaryldihydrolipoyllysine => Glutaryl-CoA. Glutaryl-CoA + Enzyme N6-(dihydrolipoyl)lysine <=> CoA + [Dihydrolipoyllysine-residue succinyltransferase] S-glutaryldihydrolipoyllysine (R02571, EC 2.3.1.61). Catalysed by 2-oxoglutarate dehydrogenase E2 component (dihydrolipoamide succinyltransferase): DA69_12935.
Enzyme N6-(dihydrolipoyl)lysine => Enzyme N6-(lipoyl)lysine. Enzyme N6-(dihydrolipoyl)lysine + NAD+ <=> Enzyme N6-(lipoyl)lysine + NADH + H+ (R07618, EC 1.8.1.4). Catalysed by dihydrolipoyl dehydrogenase: DA69_11100, DA69_13680, DA69_05775.
D-Lysine <=> 6-Amino-2-oxohexanoate. D-Lysine + 2-Oxo acid <=> 6-Amino-2-oxohexanoate + D-Amino acid (R02851, EC 2.6.1.21). Catalysed by D-alanine transaminase: DA69_05890.
4-Trimethylammoniobutanal => 4-Trimethylammoniobutanoate. 4-Trimethylammoniobutanal + NAD+ + H2O <=> 4-Trimethylammoniobutanoate + NADH + H+ (R03283, EC 1.2.1.3). Catalysed by aldehyde dehydrogenase (NAD+): DA69_03120, DA69_08015.
